# Sulfur metabolism - Pseudomonas tussilaginis
KEGG pathway ptus00920
Organism: Pseudomonas tussilaginis (Prokaryotes > Bacteria > other Gammaproteobacteria > Pseudomonas)
The steps and any description are KEGG's general ones. This genome's genes are matched to them by orthology.
Only part of this genome's gene assignments is listed here.
Class: Metabolism > Energy metabolism

[Reactions]
  Sulfate <=> Adenylyl sulfate. ATP + Sulfate <=> Diphosphate + Adenylyl sulfate (R00529, EC 2.7.7.4). Catalysed by bifunctional enzyme CysN/CysC: cysN (QC631_003845); sulfate adenylyltransferase subunit 2: cysD (QC631_003840).
  Adenylyl sulfate => 3'-Phosphoadenylyl sulfate. ATP + Adenylyl sulfate <=> ADP + 3'-Phosphoadenylyl sulfate (R00509, EC 2.7.1.25). Catalysed by bifunctional enzyme CysN/CysC: cysN.
  3-(Methylthio)propanoate => 3-(Methylthio)propanoyl-CoA. ATP + 3-(Methylthio)propanoate + CoA <=> AMP + Diphosphate + 3-(Methylthio)propanoyl-CoA (R10820, EC 6.2.1.44). Catalysed by 3-(methylthio)propionyl---CoA ligase: QC631_016170.
  L-Serine => O-Acetyl-L-serine. L-Serine + Acetyl-CoA <=> O-Acetyl-L-serine + CoA (R00586, EC 2.3.1.30). Catalysed by serine O-acetyltransferase: epsC (QC631_000575), cysE (QC631_020765).
  Sulfite => Sulfate. Sulfite + H2O + 2 Ferricytochrome c <=> Sulfate + 2 Ferrocytochrome c + 2 H+ (R00528, EC 1.8.2.1). Catalysed by sulfite dehydrogenase (cytochrome) subunit A: QC631_003440.
  Thiosulfate => Sulfite. Thiosulfate + Cyanide ion <=> Sulfite + Thiocyanate (R01931, EC 2.8.1.1). Catalysed by thiosulfate sulfurtransferase: glpE (QC631_001570).
  Alkanesulfonate => Sulfite. Alkanesulfonate + Reduced FMN + Oxygen <=> Aldehyde + FMN + Sulfite + H2O (R07210, EC 1.14.14.5). Catalysed by alkanesulfonate monooxygenase: ssuD (QC631_000625).
  Methanesulfonic acid => Sulfite. Methanesulfonic acid + Reduced FMN + Oxygen <=> FMN + Sulfite + H2O + Formaldehyde (R10206, EC 1.14.14.34, 1.14.14.5). Catalysed by alkanesulfonate monooxygenase: ssuD.

[Other genes on the map]
  tauB (QC631_000595): taurine transport system ATP-binding protein [K10831; EC 7.6.2.7]
  tauA (QC631_000600): taurine transport system substrate-binding protein [K15551]
  ssuB (QC631_000635): aliphatic sulfonates ABC transporter ATP-binding protein [K15555; EC 7.6.2.14]
